One subsystem of EMBL GEMs Shimwellia blattae DSM 4481 NBRC 105725, a genome-scale metabolic model of Shimwellia blattae DSM 4481 NBRC 105725: 8 reactions and 11 genes.
The model file names no subsystems; reactions are grouped by the subsystem or pathway that their identifiers have in BiGG, VMH, KEGG or MetaCyc, so a group may be only a fragment of its pathway.

1. 4 hydroxyphenylacetate 3 monooxygenase FADH2, EC 1.14.14.9
   Flavin adenine dinucleotide reduced + O2 + 4-Hydroxyphenylacetate → Flavin adenine dinucleotide oxidized + H2O + 3-4-Dihydroxyphenylacetate  (cytosol)
   Genes: WP_002444094.1 or WP_034920040.1

2. 3 4 dihydroxyphenylacetate 2 3 dioxygenase, EC 1.13.11.15
   O2 + 3-4-Dihydroxyphenylacetate → H+ + 2-Hydroxy-5-carboxymethylmuconate-Semialdehyde  (cytosol)
   Genes: WP_002439939.1 or WP_002444088.1

3. 4 carboxy 2 hydroxymuconate 6 semialdehyde dehydrogenase, EC 1.2.1.60
   H2O + Nicotinamide adenine dinucleotide + 2-Hydroxy-5-carboxymethylmuconate-Semialdehyde → 2 H+ + Nicotinamide adenine dinucleotide - reduced + 5-Carboxymethyl-2-hydroxymuconate  (cytosol)
   Genes: WP_002444087.1

4. 5 carboxymethyl 2 hydroxymuconate delta isomerase, EC 5.3.3.10
   5-Carboxymethyl-2-hydroxymuconate → 5-Carboxy-2-oxohept-3-enedioate  (cytosol)
   Genes: WP_002444089.1

5. 5 carboxy 2 oxohept 3 enedioate decarboxylation
   H+ + 5-Carboxy-2-oxohept-3-enedioate → CO2 + 2-Hydroxyhepta-2-4-dienedioate  (cytosol)
   Genes: WP_002444085.1

6. 2hh24dd hydratase
   H2O + 2-Hydroxyhepta-2-4-dienedioate → 4-Hydroxy-2-ketopimelate  (cytosol)
   Genes: WP_002444090.1

7. 4h2kpi Lyase, EC 4.1.2.52
   4-Hydroxy-2-ketopimelate → Pyruvate + Succinic semialdehyde  (cytosol)
   Genes: WP_002444091.1

8. 4 hydroxyphenylacetate 3 monooxygenase nadh, EC 1.14.14.9
   H+ + Nicotinamide adenine dinucleotide - reduced + O2 + 4-Hydroxyphenylacetate → H2O + Nicotinamide adenine dinucleotide + 3-4-Dihydroxyphenylacetate  (cytosol)
   Genes: WP_002439937.1 or WP_002444094.1 or WP_002444095.1 or WP_034920040.1 or (WP_002444094.1 and WP_002444095.1)

Genes: WP_002444090.1, WP_002444091.1, WP_002444094.1, WP_034920040.1, WP_002444087.1, WP_002444089.1, WP_002439939.1, WP_002444088.1, WP_002439937.1, WP_002444095.1, WP_002444085.1

Subsystem: 4 hydroxyphenylacetate catabolism